Organism: Neonectria ditissima. Proteins placed by automatic annotation (unreviewed entries).

Sub-pathway: myo-inositol from D-glucose 6-phosphate
Step 1 of 2: inositol-3-phosphate synthase (EC 5.5.1.4). Genes: AK830_g364 (A0A0P7C2U7)
  D-glucose 6-phosphate = 1D-myo-inositol 3-phosphate [RHEA:10716]
Step 2 of 2: inositol-phosphate phosphatase (EC 3.1.3.25). Genes: AK830_g9470 (A0A0P7AUP3), AK830_g11583 (A0A0P7B4T2)
  a myo-inositol phosphate + H2O = myo-inositol + phosphate [RHEA:24056]

Not placed at a step:
Other members. Genes: GAPDH (A0A7S9KI57)

Pathway: myo-inositol biosynthesis (polyol metabolism) in Neonectria ditissima.
